Pyridoxal 5'-phosphate biosynthesis in Microbispora triticiradicis

Class: Cofactor biosynthesis. Proteins placed by automatic annotation (unreviewed entries).

Member: pyridoxal 5'-phosphate synthase (glutamine hydrolyzing) (EC 4.3.3.6). Genes: pdxS (FED44_07935, A0A5R8ZFB7)
  aldehydo-D-ribose 5-phosphate + D-glyceraldehyde 3-phosphate + L-glutamine = pyridoxal 5'-phosphate + L-glutamate + phosphate + 3 H2O + H(+) [RHEA:31507]
Member: pyridoxal 5'-phosphate synthase (glutamine hydrolyzing) (EC 4.3.3.6); glutaminase (EC 3.5.1.2). Genes: pdxT (FED44_07950, A0A5R8ZG62)
  aldehydo-D-ribose 5-phosphate + D-glyceraldehyde 3-phosphate + L-glutamine = pyridoxal 5'-phosphate + L-glutamate + phosphate + 3 H2O + H(+) [RHEA:31507]
  L-glutamine + H2O = L-glutamate + NH4(+) [RHEA:15889]
